Riboflavin biosynthesis in Rhodoferax fermentans

Class: Cofactor biosynthesis. Proteins placed by automatic annotation (unreviewed entries).

Sub-pathway: 2-hydroxy-3-oxobutyl phosphate from D-ribulose 5-phosphate
Step 1 of 1: 3,4-dihydroxy-2-butanone-4-phosphate synthase (EC 4.1.99.12). Genes: ribB (RF819_17845, A0A1T1AWE3)
  D-ribulose 5-phosphate = (2S)-2-hydroxy-3-oxobutyl phosphate + formate + H(+) [RHEA:18457]

Sub-pathway: 5-amino-6-(D-ribitylamino)uracil from GTP
Step 2 of 4: diaminohydroxyphosphoribosylaminopyrimidine deaminase (EC 3.5.4.26); 5-amino-6-(5-phosphoribosylamino)uracil reductase (EC 1.1.1.193). Genes: RF819_17835 (A0A1T1AW68)
  2,5-diamino-6-hydroxy-4-(5-phosphoribosylamino)-pyrimidine + H2O + H(+) = 5-amino-6-(5-phospho-D-ribosylamino)uracil + NH4(+) [RHEA:21868]
  5-amino-6-(5-phospho-D-ribitylamino)uracil + NADP(+) = 5-amino-6-(5-phospho-D-ribosylamino)uracil + NADPH + H(+) [RHEA:17845]

Sub-pathway: riboflavin from 2-hydroxy-3-oxobutyl phosphate and 5-amino-6-(D-ribitylamino)uracil
Step 1 of 2: 6,7-dimethyl-8-ribityllumazine synthase (EC 2.5.1.78). Genes: ribH (RF819_17850, A0A1T1AW44)
  (2S)-2-hydroxy-3-oxobutyl phosphate + 5-amino-6-(D-ribitylamino)uracil = 6,7-dimethyl-8-(1-D-ribityl)lumazine + phosphate + 2 H2O + H(+) [RHEA:26152]
